1-deoxy-D-xylulose 5-phosphate biosynthesis in Corynebacterium comes

Class: Metabolic intermediate biosynthesis. Proteins placed by automatic annotation (unreviewed entries).

Sub-pathway: 1-deoxy-D-xylulose 5-phosphate from D-glyceraldehyde 3-phosphate and pyruvate
Step 1 of 1: 1-deoxy-D-xylulose-5-phosphate synthase (EC 2.2.1.7). Genes: dxs (CETAM_07590, A0A6B8VHK1)
  D-glyceraldehyde 3-phosphate + pyruvate + H(+) = 1-deoxy-D-xylulose 5-phosphate + CO2 [RHEA:12605]
